Organism: Lingula anatina. Proteins placed by automatic annotation (unreviewed entries).

Sub-pathway: L-serine from 3-phospho-D-glycerate
Step 1 of 3: phosphoglycerate dehydrogenase (EC 1.1.1.95). Genes: LOC106172803 (A0A1S3JFM7)
  (2R)-3-phosphoglycerate + NAD(+) = 3-phosphooxypyruvate + NADH + H(+) [RHEA:12641]
Step 2 of 3: phosphoserine transaminase (EC 2.6.1.52). Genes: LOC106155397 (A0A1S3HKY5)
  O-phospho-L-serine + 2-oxoglutarate = 3-phosphooxypyruvate + L-glutamate [RHEA:14329]
  4-(phosphooxy)-L-threonine + 2-oxoglutarate = (R)-3-hydroxy-2-oxo-4-phosphooxybutanoate + L-glutamate [RHEA:16573]

Not placed at a step:
Other members. Genes: LOC106152633 (A0A1S3H6K4)

Pathway: L-serine biosynthesis (amino-acid biosynthesis) in Lingula anatina.
